Sulfur metabolism in Desulfovibrio ferrireducens DSM 16995
Subsystem of EMBL GEMs Desulfovibrio ferrireducens DSM 16995, a genome-scale metabolic model of Desulfovibrio ferrireducens DSM 16995. It holds 3 reactions and 1 gene.
The model file names no subsystems; reactions are grouped by the subsystem or pathway that their identifiers have in BiGG, VMH, KEGG or MetaCyc, so a group may be only a fragment of its pathway.

- Adenosine 5'-phosphosulfate + Reduced thioredoxin => AMP + 2 H+ + Sulfite + Oxidized thioredoxin in the cytosol. Adenosine 5'-phosphosulfate reductase; (EC 1.8.4.10), encoded by WP_092160298.1.
- 2 Reduced glutathione + Thiosulfate <=> Oxidized glutathione + Hydrogen sulfide + Sulfite in the cytosol. Thiosulfate Reductase (EC 2.8.1.3), no gene assigned.
- 3 Menaquinol 8 [cytosol] + 2 H+ [periplasm] + Sulfite [periplasm] => 3 Menaquinone 8 [cytosol] + 3 H2O [periplasm] + Hydrogen sulfide [periplasm]. Sulfite reductase (menaquinol) periplasmic, no gene assigned.